EMBL GEMs Basilea psittacipulmonis DSM 24701: Lipopolysaccharide Biosynthesis / Recycling
Organism: Basilea psittacipulmonis DSM 24701
37 reactions and 25 genes.
The model file names no subsystems; reactions are grouped by the subsystem or pathway that their identifiers have in BiGG, VMH, KEGG or MetaCyc, so a group may be only a fragment of its pathway.

reaction | equation | compartment | EC | gene rule | PMID
3-deoxy -D-manno-octulosonic -acid 8-phosphate synthase | D-Arabinose 5-phosphate + H2O + Phosphoenolpyruvate → 3-Deoxy-D-manno-octulosonate 8-phosphate + Phosphate | cytosol | 2.5.1.55 | WP_038501789.1 | -
3-deoxy-manno-octulosonate-8-phosphatase | H2O + 3-Deoxy-D-manno-octulosonate 8-phosphate → 3-Deoxy-D-manno-2-octulosonate + Phosphate | cytosol | 3.1.3.45 | WP_038498231.1 | -
3-deoxy-manno-octulosonate cytidylyltransferase | CTP + 3-Deoxy-D-manno-2-octulosonate → CMP-3-deoxy-D-manno-octulosonate + Diphosphate | cytosol | 2.7.7.38 | WP_038498980.1 | -
3-deoxy-D-manno-octulosonic acid transferase | CMP-3-deoxy-D-manno-octulosonate + 2,3,2'3'-Tetrakis(beta-hydroxymyristoyl)-D-glucosaminyl-1,6-beta-D-glucosamine 1,4'-bisphosphate → CMP + H+ + KDO-lipid IV(A) | cytosol | 2.4.99.12 | WP_038497892.1 | -
3-deoxy-D-manno-octulosonic acid transferase | CMP-3-deoxy-D-manno-octulosonate + KDO-lipid IV(A) → CMP + H+ + KDO(2)-lipid IV(A) | cytosol | 2.4.99.13 | WP_038497892.1 | -
Endotoxin Synthesis (lauroyl transferase) | Dodecanoyl-ACP (n-C12:0ACP) + KDO(2)-lipid IV(A) → Acyl carrier protein + KDO(2)-lipid IV(A) with laurate | cytosol | 2.3.1.241 | WP_038499750.1 | -
UDP-N-acetylglucosamine acyltransferase | (R)-3-Hydroxytetradecanoyl-[acyl-carrier protein] + UDP-N-acetyl-D-glucosamine ⇌ Acyl carrier protein + UDP-3-O-(3-hydroxytetradecanoyl)-N-acetylglucosamine | cytosol | 2.3.1.129 | WP_038499581.1 or (WP_038499581.1 and WP_038501069.1) | -
UDP-3-O-acetylglucosamine deacetylase | H2O + UDP-3-O-(3-hydroxytetradecanoyl)-N-acetylglucosamine → Acetate + UDP-3-O-(3-hydroxytetradecanoyl)-D-glucosamine | cytosol | 3.5.1.108 | WP_038498765.1 | -
UDP-3-O-(3-hydroxymyristoyl)glucosamine acyltransferase | (R)-3-Hydroxytetradecanoyl-[acyl-carrier protein] + UDP-3-O-(3-hydroxytetradecanoyl)-D-glucosamine → Acyl carrier protein + H+ + UDP-2,3-bis(3-hydroxytetradecanoyl)glucosamine | cytosol | 2.3.1.191 | WP_038499575.1 | -
Lipid A disaccaride synthase | 2,3-Bis(3-hydroxytetradecanoyl)-beta-D-glucosaminyl 1-phosphate + UDP-2,3-bis(3-hydroxytetradecanoyl)glucosamine → H+ + Lipid A Disaccharide + UDP | cytosol | 2.4.1.182 | WP_038499585.1 | -
Tetraacyldisaccharide 4'kinase | ATP + Lipid A Disaccharide → ADP + H+ + 2,3,2'3'-Tetrakis(beta-hydroxymyristoyl)-D-glucosaminyl-1,6-beta-D-glucosamine 1,4'-bisphosphate | cytosol | 2.7.1.130 | WP_038498983.1 | -
UDP-sugar hydrolase | H2O + UDP-2,3-bis(3-hydroxytetradecanoyl)glucosamine → 2 H+ + 2,3-Bis(3-hydroxytetradecanoyl)-beta-D-glucosaminyl 1-phosphate + UMP | cytosol | 3.6.1.54 | WP_077315904.1 | -
Endotoxin Synthesis (myristoyl transferase) | KDO(2)-lipid IV(A) with laurate + Myristoyl-ACP (n-C14:0ACP) → Acyl carrier protein + KDO(2)-lipid (A) | cytosol | 2.3.1.243 | - | -
Heptosyltransferase I (LPS core synthesis) | ADP-L-glycero-D-manno-heptose + KDO(2)-lipid (A) → ADP + H+ + Heptosyl-kdo2-lipidA | cytosol | 2.4 | - | -
Heptosyltransferase II (LPS core synthesis) | ADP-L-glycero-D-manno-heptose + Heptosyl-kdo2-lipidA → ADP + H+ + Heptosyl-heptosyl-kdo2-lipidA | cytosol | 2 | WP_038499858.1 or WP_038501415.1 | -
LPS heptose kinase I (LPS core synthesis) | ATP + Heptosyl-heptosyl-kdo2-lipidA → ADP + H+ + Phospho-heptosyl-heptosyl-kdo2-lipidA | cytosol | - | - | -
Heptosyltransferase III (LPS core synthesis) | ADP-L-glycero-D-manno-heptose + Phospho-heptosyl-heptosyl-kdo2-lipidA → ADP + H+ + Heptosyl-phospho-heptosyl-heptosyl-kdo2-lipidA | cytosol | - | WP_038501415.1 | -
LPS heptose kinase II (LPS core synthesis) | ATP + Heptosyl-phospho-heptosyl-heptosyl-kdo2-lipidA → ADP + H+ + Phospho-heptosyl-phospho-heptosyl-heptosyl-kdo2-lipidA | cytosol | - | - | -
3-deoxy-D-manno-octulosonic acid transferase III (LPS core biosynthesis) | CMP-3-deoxy-D-manno-octulosonate + Phospho-heptosyl-phospho-heptosyl-heptosyl-kdo2-lipidA → CMP + H+ + Kdo-phospho-heptosyl-phospho-heptosyl-heptosyl-kdo2-lipidA | cytosol | - | - | -
Rhamnosyltransferase I (LPS core biosynthesis) | DTDP-L-rhamnose + Kdo-phospho-heptosyl-phospho-heptosyl-heptosyl-kdo2-lipidA → DTDP + H+ + Inner core oligosaccharide lipid A (E coli) | cytosol | - | - | -
Glucosyltransferase I (LPS core synthesis) | Inner core oligosaccharide lipid A (E coli) + UDPglucose → Glucosyl-inner core oligosaccharide lipid A + H+ + UDP | cytosol | - | - | -
Galactosyltransferase I (LPS core synthesis) | Glucosyl-inner core oligosaccharide lipid A + UDPglucose → Galactosyl-glucosyl-inner core oligosaccharide lipid A + H+ + UDP | cytosol | - | WP_051919205.1 | -
Glucosyltransferase II (LPS core synthesis) | Galactosyl-glucosyl-inner core oligosaccharide lipid A + UDPglucose → Glucosyl-galactosyl-glucosyl-inner core oligosaccharide lipid A + H+ + UDP | cytosol | - | WP_051918944.1 | -
Glucosyltransferase III (LPS core synthesis) | Glucosyl-galactosyl-glucosyl-inner core oligosaccharide lipid A + UDPglucose → Glucosyl-glucosyl-galactosyl-glucosyl-inner core oligosaccharide lipid A + H+ + UDP | cytosol | - | WP_051918944.1 | -
Heptosyltransferase IV (LPS core synthesis) | ADP-L-glycero-D-manno-heptose + Glucosyl-glucosyl-galactosyl-glucosyl-inner core oligosaccharide lipid A → ADP + Core oligosaccharide lipid A + H+ | cytosol | 2.4.1.56 | WP_038500051.1 | -
Core oligosaccharide lipid A transport via ABC system (periplasm) | ATP [cytosol] + Core oligosaccharide lipid A [cytosol] + H2O [cytosol] → ADP [cytosol] + H+ [cytosol] + Phosphate [cytosol] + Core oligosaccharide lipid A [periplasm] | several | - | WP_077315871.1 | -
Core oligosaccharide lipid A transport via vector (periplasm to extracellular) | Core oligosaccharide lipid A [periplasm] → Core oligosaccharide lipid A [extracellular space] | several | - | - | -
Lipid A transport via ABC system (periplasm) | ATP [cytosol] + H2O [cytosol] + KDO(2)-lipid (A) [cytosol] → ADP [cytosol] + H+ [cytosol] + Phosphate [cytosol] + KDO(2)-lipid (A) [periplasm] | several | - | WP_038498269.1 or WP_077315871.1 | -
Lipid A transport via ABC system (periplasm to extracellular) | ATP [cytosol] + H2O [cytosol] + KDO(2)-lipid (A) [periplasm] → ADP [cytosol] + H+ [cytosol] + Phosphate [cytosol] + KDO(2)-lipid (A) [extracellular space] | several | - | - | -
Phosphoethanolamine transferase (c-C16:1) | KDO(2)-lipid (A) + Phosphatidylethanolamine (dihexadec-9enoyl, n-C16:1) → 1,2-Diacyl-sn-glycerol (dihexadec-9-enoyl, n-C16:1) + Phosphoethanolamine KDO(2)-lipid (A) | periplasm | - | WP_038498096.1 | -
Phosphoethanolamine lipid A transport via vector (periplasm to extracellular) | Phosphoethanolamine KDO(2)-lipid (A) [periplasm] → Phosphoethanolamine KDO(2)-lipid (A) [extracellular space] | several | - | - | -
Phosphoethanolamine transferase (c-C16:1) | KDO(2)-lipid (A) + Phosphatidylethanolamine (dioctadec-11-enoyl, n-C18:1) → 1,2-Diacyl-sn-glycerol (dioctadec-11-enoyl, n-C18:1) + Phosphoethanolamine KDO(2)-lipid (A) | periplasm | - | WP_038498096.1 | -
Sedoheptulose 7-phosphate isomerase | Sedoheptulose 7-phosphate → D-Glycero-D-manno-heptose 7-phosphate | cytosol | 5.3.1.28 | WP_038498225.1 | -
D-glycero-D-manno-heptose 7-phosphate kinase | ATP + D-Glycero-D-manno-heptose 7-phosphate → ADP + D-Glycero-D-manno-heptose 1,7-bisphosphate + H+ | cytosol | - | WP_038498266.1 or WP_051919386.1 | -
D-glycero-D-manno-heptose 1,7-bisphosphate phosphatase | D-Glycero-D-manno-heptose 1,7-bisphosphate + H2O → D-Glycero-D-manno-heptose 1-phosphate + Phosphate | cytosol | - | WP_038498275.1 | -
D-glycero-D-manno-hepose 1-phosphate adenyltransferase | ATP + D-Glycero-D-manno-heptose 1-phosphate + H+ → ADP-D-glycero-D-manno-heptose + Diphosphate | cytosol | 2.7.7.70 | WP_038498266.1 or WP_051919386.1 | -
ADP-D-glycero-D-manno-heptose epimerase | ADP-D-glycero-D-manno-heptose → ADP-L-glycero-D-manno-heptose | cytosol | 5.1.3.20 | WP_038500145.1 | -

Genes: WP_038500145.1, WP_077315871.1, WP_038499750.1, WP_051919205.1, WP_051918944.1, WP_038498266.1, WP_051919386.1, WP_038498275.1, WP_038499858.1, WP_038501415.1, WP_038500051.1, WP_038498980.1, WP_038498231.1, WP_038501789.1, WP_038498269.1, WP_038499585.1, WP_038497892.1, WP_038498096.1, WP_038498225.1, WP_038498983.1, WP_038499575.1, WP_038499581.1, WP_038501069.1, WP_038498765.1, WP_077315904.1